salvianin biosynthesis

Organism: Triticum urartu
Source: WheataCyc enzyme list, placed on PMN pathways by enzyme name (computationally predicted pathway/genome database)

Identifier: PWY-5268
Pathway class: Anthocyanin Biosynthesis
Part of: superpathway of anthocyanin biosynthesis (from pelargonidin 3-O-glucoside)
Linked pathways: pelargonidin-3-O-β-D-glucoside -> anthocyanin biosynthesis
Evidence in the reference record: computational

Summary (from the reference record of this pathway):
General background: Polyacylated anthocyanins are widespread among flowering plants as exemplified by salvianin (this pathway) and malonylshisonin (shisonin biosynthesis) found in Labiatae and cyanidin 3-O-(3'',6''-O-dimalonyl-β-glucopyranoside) detected in the Asteraceae. Salvianin, the predominant anthocyanin causing the scarlet flower coloration of Salvia splendens has two malonyl groups linked to the 4" and 6"-hydroxyl groups of the 5-glucosyl moiety [PMID 11809447]. Its biosynthesis represents a species-specific variety of the decoration of pelargonin (compare pelargonidin conjugates biosynthesis) that involves glucosylation and aromatic and aliphatic acylation to increase stability, solubility and color variation of the chromophoric anthocyanins [PMID 10066805] [PMID 10845463]. The varying flower coloration of Salvia has been investigated and found to be dependent on the distribution of anthocyanins, more precisely the backbone compounds that formed those anthocyanins. Red to pink-coloured flowers contained pelargonidin derived anthocyanins whereas blue and violet flowers were composed of delphinidin and cyanidin building blocks, respectively [PMID 11809447]. About the pathway: Pelargonidin 3-O-β-D-glucoside represents the starting compound that is stepwise converted into bisdemalonylsalvianin, the precursor for the aliphatic acylation with malonyl-CoA. Those reactions involve 5-O-glucosylation [PMID 10066805] and 3-aromatic acylation with caffeic acid [PMID 10845463] which may proceed via two parallel pathway branches. The exact metabolic succession is not known and possibly will depend on the species involved. Bisdemalonylsalvianin is further malonylated twice on its 5-O-glucosidic moiety which is carried out by two different regio-specific malonyltransferases [PMID 11598135] [PMID 15165190]. Both acyltransferases belong to the BAHD group [PMID 16616872] that constitutes a large family of acyl CoA-utilizing enzymes of high catalytic versatility which often includes numerous homologs of unknown biochemical functions [PMID 10712525]. Although acetyltransferases show low similarities with each other they possess highly conserved sequences indicating the evolvement from a common ancestral gene [PMID 9681034]. The reaction mechanism of the first enzyme, i.e. malonyl-CoA: anthocyanin 5-O-glucoside-6'''-O-malonyltransferase (Ss5MaT1) producing monodemalonylsalvianin has been studied in detail revealing a ternary complex mechanism where both substrates and the enzyme must form a complex before catalysis can take place [PMID 12578391]. The second malonylation forming salvianin is catalyzed by malonyl CoA: anthocyanin 5-O-glucoside-4'''-O-malonyltransferase (Ss5MaT2), an enzyme that despite its close substrate similarity evolved from a different branch of the BAHD family [PMID 15165190]. This enzyme is more related to acetyl-CoA:benzylalcohol acetyltransferase (BEAT) and thus differs from Ss5MaT1 associated with the anthocyanin acyltransferase (AAT) family.

Reaction steps:
1. pelargonidin-3-O-β-D-glucoside + UDP-α-D-glucose => pelargonidin-3,5-di-O-β-D-glucoside + UDP (EC 2.4.1; RXN-7828)
   no enzyme is linked to this step in the database
2. pelargonidin-3-O-β-D-glucoside + (E)-caffeoyl-CoA => pelargonidin 3-O-β-D-caffeoylglucoside + pelargonidin 3-O-β-D-caffeoylglucoside + coenzyme A (EC 2.3.1; RXN-7997)
   enzyme: pelargonidin 3-O-glucoside 6''-O-caffeoyltransferase, encoded by TuG1812G0400000516.01
3. UDP-α-D-glucose + pelargonidin 3-O-β-D-caffeoylglucoside => bisdemalonylsalvianin + UDP (EC 2.4.1; RXN-8140)
   no enzyme is linked to this step in the database
4. pelargonidin-3,5-di-O-β-D-glucoside + (E)-caffeoyl-CoA => bisdemalonylsalvianin + coenzyme A (EC 2.3.1; RXN-8138)
   enzyme: caffeoyl-CoA:pelargonidin-3,5-diglucoside-6''-O-acyltransferase, encoded by TuG1812G0400000516.01
   follows step 1
5. bisdemalonylsalvianin + malonyl-CoA => coenzyme A + monodemalonylsalvianin (EC 2.3.1.172; 2.3.1.172-RXN)
   enzyme: malonyl-CoA:pelargonidin-3-O-(6-caffeoyl-beta-D-glucoside)-5-O-beta-D-glucoside 6-O-malonyltransferase, encoded by TuG1812G0400003160.01, TuG1812G0300004353.01
   follows step 3
6. monodemalonylsalvianin + malonyl-CoA => salvianin + coenzyme A (EC 2.3.1.214; RXN-8139)
   no enzyme is linked to this step in the database

Genes (3): TuG1812G0400000516.01, TuG1812G0400003160.01, TuG1812G0300004353.01
